Galactose metabolism in Rhodococcoides kyotonense

Class: Carbohydrate metabolism. Proteins placed by automatic annotation (unreviewed entries).

Member: UDP-glucose--hexose-1-phosphate uridylyltransferase (EC 2.7.7.12). Genes: A3K89_10265 (A0A177Y889), SAMN05421642_107246 (A0A239IWG4)
  alpha-D-galactose 1-phosphate + UDP-alpha-D-glucose = alpha-D-glucose 1-phosphate + UDP-alpha-D-galactose [RHEA:13989]
Member: UDP-glucose 4-epimerase (EC 5.1.3.2). Genes: A3K89_03115 (A0A177YFR7), SAMN05421642_101292 (A0A239CYN4)
  UDP-alpha-D-glucose = UDP-alpha-D-galactose [RHEA:22168]
